One subsystem of EMBL GEMs Ectothiorhodospira mobilis DSM 4180, a genome-scale metabolic model of Ectothiorhodospira mobilis DSM 4180: 32 reactions and 24 genes.
The model file names no subsystems; reactions are grouped by the subsystem or pathway that their identifiers have in BiGG, VMH, KEGG or MetaCyc, so a group may be only a fragment of its pathway.

1. Cadminum transport out via antiport
   Cadmium [cytosol] + H+ [extracellular space] + Potassium [extracellular space] → H+ [cytosol] + Potassium [cytosol] + Cadmium [extracellular space]

2. Citrate transport in via Ni complex
   Citrate [extracellular space] + H+ [extracellular space] + Nickel [extracellular space] → Citrate [cytosol] + H+ [cytosol] + Nickel [cytosol]

3. CO2 transport via diffusion ( cytosol to periplasm )
   CO2 [cytosol] → CO2 [periplasm]

4. Copper export via ATPase, EC 3.6.3.4
   ATP [cytosol] + Cu2+ [cytosol] + H2O [cytosol] → ADP [cytosol] + H+ [cytosol] + Phosphate [cytosol] + Cu2+ [extracellular space]
   Genes: WP_090483258.1

5. D-alanine transport via proton symport
   D-Alanine [extracellular space] + H+ [extracellular space] ⇌ D-Alanine [cytosol] + H+ [cytosol]
   Genes: WP_090483826.1

6. D-serine transport via proton symport
   H+ [extracellular space] + D-Serine [extracellular space] ⇌ H+ [cytosol] + D-Serine [cytosol]
   Genes: WP_090483826.1

7. Iron (II) transport via ABC system
   ATP [cytosol] + H2O [cytosol] + Fe2+ [extracellular space] → ADP [cytosol] + Fe2+ [cytosol] + H+ [cytosol] + Phosphate [cytosol]
   Genes: WP_090485848.1

8. Iron (III) transport via ABC system, EC 3.6.3.30
   ATP [cytosol] + H2O [cytosol] + Fe3+ [extracellular space] → ADP [cytosol] + Fe3+ [cytosol] + H+ [cytosol] + Phosphate [cytosol]
   Genes: WP_090483896.1 and WP_090483897.1 and WP_090483918.1

9. D-glucuronate transport via proton symport, reversible
   D-Glucuronate [extracellular space] + H+ [extracellular space] ⇌ D-Glucuronate [cytosol] + H+ [cytosol]

10. Glycerol 3 phosphate transport in via proton symport
   Glycerol 3-phosphate [extracellular space] + H+ [extracellular space] → Glycerol 3-phosphate [cytosol] + H+ [cytosol]

11. Glycine betaine transport via ABC system
   ATP [cytosol] + H2O [cytosol] + Glycine betaine [extracellular space] → ADP [cytosol] + Glycine betaine [cytosol] + H+ [cytosol] + Phosphate [cytosol]
   Genes: WP_090484812.1 and WP_090484816.1 and WP_090484818.1

12. Glycine betaine transport via proton symport, reversible
   Glycine betaine [extracellular space] + H+ [extracellular space] ⇌ Glycine betaine [cytosol] + H+ [cytosol]
   Genes: WP_090486670.1

13. Hexadecanoate transport via proton symport
   H+ [periplasm] + Hexadecanoate (n-C16:0) [periplasm] → H+ [cytosol] + Hexadecanoate (n-C16:0) [cytosol]
   Genes: WP_090484087.1 or WP_090485394.1

14. Malate HNa lactate antiporter
   L-Lactate [cytosol] + Sodium [cytosol] + 2 H+ [extracellular space] + L-Malate [extracellular space] → 2 H+ [cytosol] + L-Malate [cytosol] + L-Lactate [extracellular space] + Sodium [extracellular space]
   Genes: WP_090483514.1

15. Maltose transport via ABC system, EC 3.6.3.19
   ATP [cytosol] + H2O [cytosol] + Maltose [extracellular space] → ADP [cytosol] + H+ [cytosol] + Maltose [cytosol] + Phosphate [cytosol]

16. MAN1P transport inout via proton symport
   H+ [extracellular space] + D-Mannose 1-phosphate [extracellular space] ⇌ H+ [cytosol] + D-Mannose 1-phosphate [cytosol]

17. MAN6P transport inout via proton symport
   H+ [extracellular space] + D-Mannose 6-phosphate [extracellular space] ⇌ H+ [cytosol] + D-Mannose 6-phosphate [cytosol]

18. Magnesium transport in/out via permease (no H+)
   Magnesium [extracellular space] → Magnesium [cytosol]
   Genes: WP_090485003.1

19. Ammonia ireversible transport (periplasm)
   H+ [periplasm] + Ammonium [periplasm] → H+ [cytosol] + Ammonium [cytosol]
   Genes: WP_090486740.1

20. O-antigen unit (O5) translocase
   H+ [periplasm] + Undecaprenyl diphosphate galactose-rhamnose-mannose-abequose-acetyl [cytosol] → H+ [cytosol] + Undecaprenyl diphosphate galactose-rhamnose-mannose-abequose-acetyl [periplasm]

21. O-antigen unit (O5) translocase
   Undecaprenyl diphosphate galactose-rhamnose-mannose-abequose-acetyl [periplasm] → Undecaprenyl diphosphate galactose-rhamnose-mannose-abequose-acetyl [extracellular space]

22. Octadecanoate transport via proton symport
   H+ [periplasm] + Octadecanoate (n-C18:0) [periplasm] → H+ [cytosol] + Octadecanoate (n-C18:0) [cytosol]

23. Octadecenoate transport via proton symport
   H+ [periplasm] + Octadecenoate (n-C18:1) [periplasm] → H+ [cytosol] + Octadecenoate (n-C18:1) [cytosol]

24. PACt2r
   H+ [extracellular space] + Phenylacetic acid [extracellular space] ⇌ H+ [cytosol] + Phenylacetic acid [cytosol]

25. Phosphate transport via ABC system, EC 3.6.3.27
   ATP [cytosol] + H2O [cytosol] + Phosphate [extracellular space] → ADP [cytosol] + H+ [cytosol] + 2 Phosphate [cytosol]
   Genes: WP_090486710.1

26. L-proline transport via ABC system
   ATP [cytosol] + H2O [cytosol] + L-Proline [extracellular space] → ADP [cytosol] + H+ [cytosol] + Phosphate [cytosol] + L-Proline [cytosol]
   Genes: WP_090484812.1 and WP_090484816.1 and WP_090484818.1

27. Ferredoxin:NAD oxidoreductase ( 2 protons traslocation)
   3 H+ [cytosol] + NAD+ [cytosol] + Ferredoxin (reduced form 4:2) [cytosol] → NADH [cytosol] + 2 H+ [extracellular space] + Ferredoxin (oxidized form 4:2) [cytosol]
   Genes: WP_090483318.1 and WP_090483320.1 and WP_090483362.1 and WP_090483364.1 and WP_090483366.1 and WP_090483965.1

28. Sulfate transport in via proton symport
   H+ [extracellular space] + Sulfate [extracellular space] → H+ [cytosol] + Sulfate [cytosol]
   Genes: WP_090484659.1 or WP_090485839.1

29. Sulfur diffusion
   Sulfur [extracellular space] ⇌ Sulfur [cytosol]
   Genes: none (spontaneous)

30. Thymine transport inout via proton symport
   H+ [extracellular space] + Thymine [extracellular space] ⇌ H+ [cytosol] + Thymine [cytosol]

31. Trehalose transport via PEP:Pyr PTS, EC 2.7.1.69
   Phosphoenolpyruvate [cytosol] + Trehalose [extracellular space] → Pyruvate [cytosol] + Alpha,alpha'-Trehalose 6-phosphate [cytosol]

32. Tetradecanoate transport via proton symport
   H+ [periplasm] + Tetradecanoate (n-C14:0) [periplasm] → H+ [cytosol] + Tetradecanoate (n-C14:0) [cytosol]

Subsystem: Transport